Lipoprotein biosynthesis (N-acyl transfer) in Suttonella indologenes

Class: Protein modification. Proteins placed by automatic annotation (unreviewed entries).

Member: apolipoprotein N-acyltransferase (EC 2.3.1.269). Genes: lnt (NCTC10717_00278, A0A380MIC6)
  N-terminal S-1,2-diacyl-sn-glyceryl-L-cysteinyl-[lipoprotein] + a glycerophospholipid = N-acyl-S-1,2-diacyl-sn-glyceryl-L-cysteinyl-[lipoprotein] + a 2-acyl-sn-glycero-3-phospholipid + H(+) [RHEA:48228]
